One CAZy family.
Mechanism: Unknown a
3D Structure Status: Parallel β-helix (AlphaFold)

Activities (name, then the residues and bonds around the reacting bond, then the reactant):
EC 3.2.1.-: Nostoc EPS a-1,4-galactosidase bDGlcp 1,4 aDGalp 1,4 bDGlcp 1,4 bDXylp H2O
Characterized enzymes:
endo-α-1,4-galactosidase active on the Nostoc commune EPS (Runsl_4772), EC 3.2.1.- - Runella slithyformis DSM 19594; GenBank AEI51087.1; UniProt A0A7U3ZPP5

Name of this entry: Glycoside Hydrolase family GH160.